D-alanine biosynthesis in Methylobacterium mesophilicum SR1.6/6

Class: Amino-acid biosynthesis. Proteins placed by automatic annotation (unreviewed entries).

Sub-pathway: D-alanine from L-alanine
Step 1 of 1: alanine racemase (EC 5.1.1.1). Genes: alr (MMSR116_27385, A0A6B9FS07), alr (MMSR116_10220, A0A6B9G259)
  L-alanine = D-alanine [RHEA:20249]
